Pathway: Two-component system - Campylobacter peloridis
KEGG pathway cpel02020
Organism: Campylobacter peloridis (Prokaryotes > Bacteria > Campylobacterota > Campylobacter)
Genes are placed on KEGG's reference pathway by orthology. The organism may not use every step.
Class: Environmental Information Processing > Signal transduction

Two-component signal transduction systems enable bacteria to sense, respond, and adapt to changes in their environment or in their intracellular state. Each two-component system consists of a sensor protein-histidine kinase (HK) and a response regulator (RR). In the prototypical two-component pathway, the sensor HK phosphorylates its own conserved His residue in response to a signal(s) in the environment. Subsequently, the phosphoryl group of HK is transferred onto a specific Asp residue on the RR. The activated RR can then effect changes in cellular physiology, often by regulating gene expression. Two-component pathways thus often enable cells to sense and respond to stimuli by inducing changes in transcription.

Interactions and regulation (reference wiring, genes placed by orthology):
* CPEL_0129 [ciaR] induces expression of CPEL_0129 [ciaR].
* The complex of cheA + CPEL_0089 [mcp] group (CPEL_0089 [mcp], CPEL_0146 [mcp], CPEL_0147 [mcp], CPEL_0498 [mcp], CPEL_1231 [mcp], CPEL_1232 [mcp], CPEL_1233 [mcp], CPEL_1319 [mcp], CPEL_1433 [mcp], CPEL_1598 [mcp], CPEL_1647 [mcp]) + cheW activates cheY, cheB' and cheV by phosphorylation.
* cheB' inhibits CPEL_0089 [mcp] group by demethylation.
* cheR activates CPEL_0089 [mcp] group by methylation.

Genes:
* htrA (CPEL_0851): periplasmic heat shock serine protease HtrA, Do family [K04771; EC 3.4.21.107]
* flaA (CPEL_0166): flagellin [K02406]
* flaB (CPEL_0167): flagellin [K02406]
* flaC (CPEL_0522): flagellin [K02406]
* fliA (CPEL_0239): RNA polymerase sigma factor for flagellar operon, sigmaF [K02405]
* motA (CPEL_1442): flagellar motor protein [K02556]
* dnaA (CPEL_0001): chromosomal replication initiator protein [K02313]
* CPEL_0129: two-component system response regulator [K14983]
* dcuB (CPEL_0516): anaerobic C4-dicarboxylate transporter [K07792]
* csrA (CPEL_1162): carbon storage regulator [K03563]
* CPEL_0435: hypothetical protein, possible nucleotidyltransferase [K00990; EC 2.7.7.59]
* glnA (CPEL_1110): glutamine synthetase [K01915; EC 6.3.1.2]
* CPEL_1284: C4-dicarboxylate transporter [K11103]
* rpoN (CPEL_0822): RNA polymerase sigma54 factor [K03092]
* hydC (CPEL_0783): [NiFe] hydrogenase, cytochrome b subunit [K03620]
* cheR (CPEL_0752): MCP protein methyltransferase [K00575; EC 2.1.1.80]
* CPEL_0089: MCP-domain signal transduction protein [K03406]
* CPEL_0146: Cache1 sensor-containing MCP-domain signal transduction protein [K03406]
* CPEL_0147: MCP-domain signal transduction protein [K03406]
* CPEL_0498: MCP-domain signal transduction protein (DUF3365 domain) [K03406]
* CPEL_1231: Cache1 sensor-containing MCP-domain signal transduction protein [K03406]
* CPEL_1232: Cache1 sensor-containing MCP-domain signal transduction protein [K03406]
* CPEL_1233: MCP-domain signal transduction protein [K03406]
* CPEL_1319: PAS sensor-containing MCP-domain signal transduction protein [K03406]
* CPEL_1433: Cache1 sensor-containing MCP-domain signal transduction protein [K03406]
* CPEL_1598: MCP-domain signal transduction protein [K03406]
* CPEL_1647: Cache1 sensor-containing MCP-domain signal transduction protein [K03406]
* cheW (CPEL_1471): purine-binding chemotaxis protein CheW [K03408]
* cheA (CPEL_1472): chemotaxis sensory histidine kinase [K03407; EC 2.7.13.3]
* cheY (CPEL_1365): chemotaxis regulatory protein [K03413]
* cheB' (CPEL_0751): MCP protein-glutamate methylesterase [K03412; EC 3.1.1.61, 3.5.1.44]
* cheV (CPEL_1473): chemotaxis signal transduction protein CheV [K03415]
* petA (CPEL_1202): ubiquinol cytochrome c oxidoreductase, 2Fe-2S subunit [K00411; EC 7.1.1.8]
* petB (CPEL_1201): ubiquinol cytochrome c oxidoreductase, cytochrome b subunit [K00412]
* petC (CPEL_1200): ubiquinol cytochrome c oxidoreductase, cytochrome c subunit [K00413]
* cyf (CPEL_0576): cytochrome c553 [K08738]
* ccoN (CPEL_0377): cytochrome c oxidase, cbb3-type, subunit I [K00404; EC 7.1.1.9]
* ccoO (CPEL_0378): cytochrome c oxidase, cbb3-type, subunit II [K00405]
* ccoQ (CPEL_0379): cytochrome c oxidase, cbb3-type, subunit IV [K00407]
* ccoP (CPEL_0380): cytochrome c oxidase, cbb3-type, subunit III [K00406]
* CPEL_1088: efflux system, outer membrane component [K12340]
* CPEL_1230: low molecular weight protein-tyrosine-phosphatase [K25307; EC 3.1.3.48]
* CPEL_0312: UDP-N-acetylglucosamine 2-epimerase [K01791; EC 5.1.3.14]
* CPEL_0313: nucleotide sugar dehydrogenase [K02472; EC 1.1.1.336]

Compounds on the reference map, across all species:
Oxygen; Orthophosphate; L-Glutamate; D-Glucose; Manganese; Oxaloacetate; Zinc cation; Succinate; L-Aspartate; L-Glutamine; Copper; Nitrite; D-Glucose 6-phosphate; Fumarate; (S)-Malate; Citrate; Acetoacetate; CO; Potassium cation; Nitrate; Hydrogen; Nickel; Magnesium cation; Ubiquinone; Nitric oxide; L-Noradrenaline; Nitrogen; L-Adrenaline; Menaquinone; L-Fucose; Trimethylamine N-oxide; Bacitracin; Tetrathionate; (3R)-3-Hydroxydodecanoyl-[acyl-carrier protein]; 2-Demethylmenaquinone; Fe-enterobactin; Vancomycin; Lead; Polymyxin B; N-(3-(S)-Hydroxybutyryl)homoserine lactone; 3-Hydroxy-palmitic acid methyl ester; Ramoplanin A2; Colistin sulfate; Fe3+; AI-2; 3',5'-Cyclic diGMP; CAI-1; 12-Methyltetradecanoic acid; cis-11-Methyl-2-dodecenoic acid; AIP-1; CSP; AIP-2; AIP-3; AIP-4; AgrD1 peptide

Related pathways:
* Oxidative phosphorylation; Peptidoglycan biosynthesis; Nitrogen metabolism; Bacterial chemotaxis; Flagellar assembly; Bacterial secretion system
